Pathway: One carbon pool by folate - Rhopilema esculentum
KEGG pathway res00670
Organism: Rhopilema esculentum (Eukaryotes > Animals > other Eumetazoa > Cnidarians)
The steps and any description are KEGG's general ones. This genome's genes are matched to them by orthology.
Only part of this genome's gene assignments is listed here.
Class: Metabolism > Metabolism of cofactors and vitamins

C1-unit interconversion, eukaryotes (module M00141, complete in this genome):
Step 1: Tetrahydrofolate <=> 5,10-Methylenetetrahydrofolate. 5,10-Methylenetetrahydrofolate + Glycine + H2O <=> Tetrahydrofolate + L-Serine (R00945, EC 2.1.2.1). Catalysed by glycine hydroxymethyltransferase: 135682025, 135692113.
Step 2: 5,10-Methylenetetrahydrofolate <=> 5,10-Methenyltetrahydrofolate. 5,10-Methylenetetrahydrofolate + NADP+ <=> 5,10-Methenyltetrahydrofolate + NADPH (R01220, EC 1.5.1.5). Catalysed by methylenetetrahydrofolate dehydrogenase (NADP+) / methenyltetrahydrofolate cyclohydrolase / formyltetrahydrofolate synthetase: 135681174.
Step 3: 5,10-Methenyltetrahydrofolate <=> 10-Formyltetrahydrofolate. 5,10-Methenyltetrahydrofolate + H2O <=> 10-Formyltetrahydrofolate + H+ (R01655, EC 3.5.4.9). Catalysed by methylenetetrahydrofolate dehydrogenase (NADP+) / methenyltetrahydrofolate cyclohydrolase / formyltetrahydrofolate synthetase: 135681174.
Step 4: 10-Formyltetrahydrofolate <=> Tetrahydrofolate. Tetrahydrofolate + Formate + ATP <=> ADP + Orthophosphate + 10-Formyltetrahydrofolate (R00943, EC 6.3.4.3). Catalysed by methylenetetrahydrofolate dehydrogenase (NADP+) / methenyltetrahydrofolate cyclohydrolase / formyltetrahydrofolate synthetase: 135681174.

Methionine degradation (module M00035, complete in this genome):
Step 1: L-Methionine => S-Adenosyl-L-methionine. Orthophosphate + Diphosphate + S-Adenosyl-L-methionine <=> ATP + L-Methionine + H2O (R00177, EC 2.5.1.6). Catalysed by S-adenosylmethionine synthetase: 135680899, 135686390.
Step 2: S-Adenosyl-L-methionine => S-Adenosyl-L-homocysteine. S-Adenosyl-L-methionine + DNA cytosine <=> S-Adenosyl-L-homocysteine + 5-Methylcytosine in DNA (R04858, EC 2.1.1.37). Catalysed by DNA (cytosine-5)-methyltransferase 1: 135687271.
Step 3: S-Adenosyl-L-homocysteine => L-Homocysteine. S-Adenosyl-L-homocysteine + H2O <=> Adenosine + L-Homocysteine (R00192, EC 3.13.2.1). Catalysed by adenosylhomocysteinase: 135691240, 135692478.
Step 4: L-Serine + L-Homocysteine => L-Cystathionine. L-Serine + L-Homocysteine <=> L-Cystathionine + H2O (R01290, EC 4.2.1.22). Catalysed by cystathionine beta-synthase: 135684191.

Betaine biosynthesis, choline => betaine (module M00555, complete in this genome):
Step 1: Choline => Betaine aldehyde. Choline + Acceptor <=> Betaine aldehyde + Reduced acceptor (R01025, EC 1.1.99.1). Catalysed by choline dehydrogenase: 135695435.
Step 2: Betaine aldehyde => Betaine. Betaine aldehyde + NAD+ + H2O <=> Betaine + NADH + 2 H+ (R02565, EC 1.2.1.8). Catalysed by aldehyde dehydrogenase family 7 member A1: 135687624. Alternatively: Betaine aldehyde + NADP+ + H2O <=> Betaine + NADPH + 2 H+ (R02566, EC 1.2.1.8). Catalysed by aldehyde dehydrogenase family 7 member A1: 135687624.

Betaine metabolism, animals, betaine => glycine (module M00974, complete in this genome):
Step 1: Betaine => N,N-Dimethylglycine. Betaine + L-Homocysteine <=> N,N-Dimethylglycine + L-Methionine (R02821, EC 2.1.1.5). Catalysed by betaine-homocysteine S-methyltransferase: 135687789, 135688357, 135688409.
Step 2: N,N-Dimethylglycine => Sarcosine. N,N-Dimethylglycine + Tetrahydrofolate + Electron-transferring flavoprotein <=> Sarcosine + 5,10-Methylenetetrahydrofolate + Reduced electron-transferring flavoprotein (R01565, EC 1.5.8.4). Catalysed by dimethylglycine dehydrogenase: 135687788.
Step 3: Sarcosine => Glycine. Sarcosine + Tetrahydrofolate + Electron-transferring flavoprotein <=> Glycine + 5,10-Methylenetetrahydrofolate + Reduced electron-transferring flavoprotein (R00611, EC 1.5.8.3). Catalysed by sarcosine dehydrogenase: 135693684.

Further reactions:
* L-Cystathionine => L-Cysteine. L-Cystathionine + H2O <=> L-Cysteine + Ammonia + 2-Oxobutanoate (R01001, EC 4.4.1.1). Catalysed by cystathionine gamma-lyase: 135695104.
* 5-Methyltetrahydrofolate <=> Tetrahydrofolate. 5-Methyltetrahydrofolate + L-Homocysteine <=> Tetrahydrofolate + L-Methionine (R00946, EC 2.1.1.13). Catalysed by 5-methyltetrahydrofolate--homocysteine methyltransferase: 135686684.
* Tetrahydrofolate <=> 5,10-Methylenetetrahydrofolate. [Protein]-S8-aminomethyldihydrolipoyllysine + Tetrahydrofolate <=> Dihydrolipoylprotein + 5,10-Methylenetetrahydrofolate + Ammonia (R04125, EC 2.1.2.10). Catalysed by glycine cleavage system T protein (aminomethyltransferase): 135692824.
* 5,10-Methylenetetrahydrofolate => 5-Methyltetrahydrofolate. 5-Methyltetrahydrofolate + NADP+ <=> 5,10-Methylenetetrahydrofolate + NADPH + H+ (R01224, EC 1.5.1.53). Catalysed by methylenetetrahydrofolate reductase (NADPH): 135688551, 135688553.
* 5,10-Methylenetetrahydrofolate <=> Dihydrofolate. dUMP + 5,10-Methylenetetrahydrofolate <=> Dihydrofolate + dTMP (R02101, EC 2.1.1.45). Catalysed by thymidylate synthase: 135695325.
* Dihydrofolate <=> Tetrahydrofolate. Tetrahydrofolate + NAD+ <=> Dihydrofolate + NADH + H+ (R00936, EC 1.5.1.3). Catalysed by dihydrofolate reductase: 135688105, 135688377.
* Dihydrofolate <=> Tetrahydrofolate. Tetrahydrofolate + NADP+ <=> Dihydrofolate + NADPH + H+ (R00939, EC 1.5.1.3). Catalysed by dihydrofolate reductase: 135688105, 135688377.
* 5,10-Methenyltetrahydrofolate => Folinic acid. Folinic acid <=> 5,10-Methenyltetrahydrofolate + H2O (R02300, EC 2.1.2.10). Catalysed by glycine cleavage system T protein (aminomethyltransferase): 135692824.
* Folinic acid => 5,10-Methenyltetrahydrofolate. ATP + Folinic acid + H+ <=> ADP + Orthophosphate + 5,10-Methenyltetrahydrofolate (R02301, EC 6.3.3.2). Catalysed by 5-formyltetrahydrofolate cyclo-ligase: 135682471.
* 5,10-Methenyltetrahydrofolate <=> 5-Formiminotetrahydrofolate. 5-Formiminotetrahydrofolate + H+ <=> 5,10-Methenyltetrahydrofolate + Ammonia (R02302, EC 4.3.1.4). Catalysed by glutamate formiminotransferase / formiminotetrahydrofolate cyclodeaminase: 135682295.
* 5-Formiminotetrahydrofolate <=> Tetrahydrofolate. 5-Formiminotetrahydrofolate + L-Glutamate <=> Tetrahydrofolate + N-Formimino-L-glutamate (R02287, EC 2.1.2.5). Catalysed by glutamate formiminotransferase / formiminotetrahydrofolate cyclodeaminase: 135682295.
* 5,10-Methenyltetrahydrofolate => Tetrahydrofolate. 5'-Phosphoribosylglycinamide + 5,10-Methenyltetrahydrofolate + H2O <=> 5'-Phosphoribosyl-N-formylglycinamide + Tetrahydrofolate (R04326, EC 2.1.2.2). Catalysed by phosphoribosylamine--glycine ligase / phosphoribosylglycinamide formyltransferase / phosphoribosylformylglycinamidine cyclo-ligase: 135685132.
* Folinic acid => Tetrahydrofolate. Folinic acid + L-Glutamate <=> Tetrahydrofolate + N-Formyl-L-glutamate (R03189, EC 2.1.2.5). Catalysed by glutamate formiminotransferase / formiminotetrahydrofolate cyclodeaminase: 135682295.
* 10-Formyltetrahydrofolate => Tetrahydrofolate. 10-Formyltetrahydrofolate + NADP+ + H2O <=> Tetrahydrofolate + CO2 + NADPH + H+ (R00941, EC 1.5.1.6). Catalysed by formyltetrahydrofolate dehydrogenase: 135692539.
* 10-Formyltetrahydrofolate <=> Tetrahydrofolate. 10-Formyltetrahydrofolate + 5'-Phosphoribosylglycinamide <=> Tetrahydrofolate + 5'-Phosphoribosyl-N-formylglycinamide (R04325, EC 2.1.2.2). Catalysed by phosphoribosylamine--glycine ligase / phosphoribosylglycinamide formyltransferase / phosphoribosylformylglycinamidine cyclo-ligase: 135685132.
* 10-Formyltetrahydrofolate <=> Tetrahydrofolate. 10-Formyltetrahydrofolate + 1-(5'-Phosphoribosyl)-5-amino-4-imidazolecarboxamide <=> Tetrahydrofolate + 1-(5'-Phosphoribosyl)-5-formamido-4-imidazolecarboxamide (R04560, EC 2.1.2.3). Catalysed by phosphoribosylaminoimidazolecarboxamide formyltransferase / IMP cyclohydrolase: 135682294.
* Glycine + S-Adenosyl-L-methionine => Sarcosine + S-Adenosyl-L-homocysteine. S-Adenosyl-L-methionine + Glycine <=> S-Adenosyl-L-homocysteine + Sarcosine (R00367, EC 2.1.1.20). Catalysed by glycine N-methyltransferase: 135689241.
* L-Homocysteine => L-Methionine. S-Methyl-L-methionine + L-Homocysteine <=> 2 L-Methionine (R11063, EC 2.1.1.10). Catalysed by homocysteine S-methyltransferase: 135684757.
* Folate => Tetrahydrofolate. Tetrahydrofolate + 2 NAD+ <=> Folate + 2 NADH + 2 H+ (R00937, EC 1.5.1.3). Catalysed by dihydrofolate reductase: 135688105, 135688377.
* Folate => Tetrahydrofolate. Tetrahydrofolate + 2 NADP+ <=> Folate + 2 NADPH + 2 H+ (R00940, EC 1.5.1.3). Catalysed by dihydrofolate reductase: 135688105, 135688377.
* Folate <=> Dihydrofolate. Dihydrofolate + NAD+ <=> Folate + NADH + H+ (R02235, EC 1.5.1.3). Catalysed by dihydrofolate reductase: 135688105, 135688377.
* Folate <=> Dihydrofolate. Dihydrofolate + NADP+ <=> Folate + NADPH + H+ (R02236, EC 1.5.1.3). Catalysed by dihydrofolate reductase: 135688105, 135688377.

Other genes on the map:
* 135694404: glycine dehydrogenase (decarboxylating), mitochondrial-like [K00281; EC 1.4.4.2]
* 135686661: dihydrolipoyl dehydrogenase, mitochondrial-like [K00382; EC 1.8.1.4]
* 135690579: glycine cleavage system H protein [K02437]

Modules complete in this genome:
* Methionine degradation (M00035)
* C1-unit interconversion, eukaryotes (M00141)
* Cysteine biosynthesis, homocysteine + serine => cysteine (M00338)
* Betaine biosynthesis, choline => betaine (M00555)
* Glycine cleavage system (M00621)
* Betaine metabolism, animals, betaine => glycine (M00974)
